# Protein translocation > chloroplast > inner envelope TIC translocation system

Organism: Punica granatum
Source: MapMan bin assignment (PLAZA 5.0)

Protein translocation > chloroplast > inner envelope TIC translocation system > TIC-20 complex (5):
- PGR119G0747
- PGR031G1226
- PGR044G0169
- PGR031G2450
- PGR111G0057

Protein translocation > chloroplast > inner envelope TIC translocation system > translocation channel (Tic110) (1):
- PGR004G1069

Protein translocation > chloroplast > inner envelope TIC translocation system > co-chaperone (Tic40) (1):
- PGR042G0690

Protein translocation > chloroplast > inner envelope TIC translocation system > AAA-ATPase motor complex (8):
PGR004G1801 PGR031G2481 PGR044G0764 PGR083G0597 PGR102G1783 PGR102G3096 PGR111G0085 PGR111G0100

Protein translocation > chloroplast > inner envelope TIC translocation system > redox regulon complex (7):
PGR031G0458 PGR031G1224 PGR031G2988 PGR042G1262 PGR042G3650 PGR042G3782 PGR044G1085

Protein translocation > chloroplast > inner envelope TIC translocation system > regulatory factor (Tic22) (2):
PGR031G1294 PGR142G0163

Protein translocation > chloroplast > inner envelope TIC translocation system > TOC-TIC interconnecting protein (Tic236) (1):
PGR044G2079

Identifier: 23.1.3
Parent bin: Protein translocation > chloroplast
Child terms with annotated genes: Protein translocation > chloroplast > inner envelope TIC translocation system > TIC-20 complex (5); Protein translocation > chloroplast > inner envelope TIC translocation system > translocation channel (Tic110) (1); Protein translocation > chloroplast > inner envelope TIC translocation system > co-chaperone (Tic40) (1); Protein translocation > chloroplast > inner envelope TIC translocation system > AAA-ATPase motor complex (8); Protein translocation > chloroplast > inner envelope TIC translocation system > redox regulon complex (7); Protein translocation > chloroplast > inner envelope TIC translocation system > regulatory factor (Tic22) (2); Protein translocation > chloroplast > inner envelope TIC translocation system > TOC-TIC interconnecting protein (Tic236) (1)
